Malonyl-CoA biosynthesis in Priestia veravalensis

Class: Lipid metabolism. Proteins placed by automatic annotation (unreviewed entries).

Sub-pathway: malonyl-CoA from acetyl-CoA
Step 1 of 1: biotin carboxylase (EC 6.3.4.14). Genes: AS180_07745 (A0A0V8JPA8), AS180_02545 (A0A0V8JQZ9)
  N(6)-biotinyl-L-lysyl-[protein] + hydrogencarbonate + ATP = N(6)-carboxybiotinyl-L-lysyl-[protein] + ADP + phosphate + H(+) [RHEA:13501]
Step 1 of 1: acetyl-CoA carboxytransferase (EC 2.1.3.15). Genes: accD (AS180_11975, A0A0V8JL82), accA (AS180_11980, A0A0V8JLB9)
  N(6)-carboxybiotinyl-L-lysyl-[protein] + acetyl-CoA = N(6)-biotinyl-L-lysyl-[protein] + malonyl-CoA [RHEA:54728]
